Organism: Nocardia macrotermitis. Proteins placed by automatic annotation (unreviewed entries).

Sub-pathway: IMP from 5-formamido-1-(5-phospho-D-ribosyl)imidazole-4-carboxamide
Step 1 of 1: IMP cyclohydrolase (EC 3.5.4.10); phosphoribosylaminoimidazolecarboxamide formyltransferase (EC 2.1.2.3). Genes: purH (NRB20_22120, A0A7K0D0B5)
  IMP + H2O = 5-formamido-1-(5-phospho-D-ribosyl)imidazole-4-carboxamide [RHEA:18445]
  (6R)-10-formyltetrahydrofolate + 5-amino-1-(5-phospho-beta-D-ribosyl)imidazole-4-carboxamide = 5-formamido-1-(5-phospho-D-ribosyl)imidazole-4-carboxamide + (6S)-5,6,7,8-tetrahydrofolate [RHEA:22192]

Sub-pathway: N(1)-(5-phospho-D-ribosyl)glycinamide from 5-phospho-alpha-D-ribose 1-diphosphate
Step 1 of 2: amidophosphoribosyltransferase (EC 2.4.2.14). Genes: purF (NRB20_24770, A0A7K0D114)
  5-phospho-beta-D-ribosylamine + L-glutamate + diphosphate = 5-phospho-alpha-D-ribose 1-diphosphate + L-glutamine + H2O [RHEA:14905]
Step 2 of 2: phosphoribosylamine--glycine ligase (EC 6.3.4.13). Genes: purD (NRB20_25100, A0A7K0D170)
  5-phospho-beta-D-ribosylamine + glycine + ATP = N(1)-(5-phospho-beta-D-ribosyl)glycinamide + ADP + phosphate + H(+) [RHEA:17453]

Sub-pathway: N(2)-formyl-N(1)-(5-phospho-D-ribosyl)glycinamide from N(1)-(5-phospho-D-ribosyl)glycinamide (10-formyl THF route)
Step 1 of 1: phosphoribosylglycinamide formyltransferase 1 (EC 2.1.2.2). Genes: purN_1 (NRB20_22130, A0A7K0D074)
  N(1)-(5-phospho-beta-D-ribosyl)glycinamide + (6R)-10-formyltetrahydrofolate = N(2)-formyl-N(1)-(5-phospho-beta-D-ribosyl)glycinamide + (6S)-5,6,7,8-tetrahydrofolate + H(+) [RHEA:15053]

Sub-pathway: 5-amino-1-(5-phospho-D-ribosyl)imidazole from N(2)-formyl-N(1)-(5-phospho-D-ribosyl)glycinamide
Step 1 of 2: phosphoribosylformylglycinamidine synthase (EC 6.3.5.3). Genes: purL (NRB20_24850, A0A7K0D0Y9), purS (NRB20_24910, A0A7K0D2B8)
  N(2)-formyl-N(1)-(5-phospho-beta-D-ribosyl)glycinamide + L-glutamine + ATP + H2O = 2-formamido-N(1)-(5-O-phospho-beta-D-ribosyl)acetamidine + L-glutamate + ADP + phosphate + H(+) [RHEA:17129]
Step 1 of 2: phosphoribosylformylglycinamidine synthase (EC 6.3.5.3); glutaminase (EC 3.5.1.2). Genes: purQ (NRB20_24900, A0A7K0D151)
  N(2)-formyl-N(1)-(5-phospho-beta-D-ribosyl)glycinamide + L-glutamine + ATP + H2O = 2-formamido-N(1)-(5-O-phospho-beta-D-ribosyl)acetamidine + L-glutamate + ADP + phosphate + H(+) [RHEA:17129]
  L-glutamine + H2O = L-glutamate + NH4(+) [RHEA:15889]
Step 2 of 2: phosphoribosylformylglycinamidine cyclo-ligase (EC 6.3.3.1). Genes: purM (NRB20_24690, A0A7K0D0Y4)
  2-formamido-N(1)-(5-O-phospho-beta-D-ribosyl)acetamidine + ATP = 5-amino-1-(5-phospho-beta-D-ribosyl)imidazole + ADP + phosphate + H(+) [RHEA:23032]

Sub-pathway: 5-amino-1-(5-phospho-D-ribosyl)imidazole-4-carboxylate from 5-amino-1-(5-phospho-D-ribosyl)imidazole (N5-CAIR route)
Step 1 of 2: 5-(carboxyamino)imidazole ribonucleotide synthase (EC 6.3.4.18). Genes: purK_4 (NRB20_65020, A0A7K0DEV1)
  5-amino-1-(5-phospho-beta-D-ribosyl)imidazole + hydrogencarbonate + ATP = 5-carboxyamino-1-(5-phospho-D-ribosyl)imidazole + ADP + phosphate + 2 H(+) [RHEA:19317]
Step 2 of 2: 5-(carboxyamino)imidazole ribonucleotide mutase (EC 5.4.99.18). Genes: purE (NRB20_65030, A0A7K0DC64)
  5-carboxyamino-1-(5-phospho-D-ribosyl)imidazole + H(+) = 5-amino-1-(5-phospho-D-ribosyl)imidazole-4-carboxylate [RHEA:13193]

Sub-pathway: 5-amino-1-(5-phospho-D-ribosyl)imidazole-4-carboxamide from 5-amino-1-(5-phospho-D-ribosyl)imidazole-4-carboxylate
Step 1 of 2: phosphoribosylaminoimidazolesuccinocarboxamide synthase (EC 6.3.2.6). Genes: purC (NRB20_34500, A0A7K0D3U2)
  5-amino-1-(5-phospho-D-ribosyl)imidazole-4-carboxylate + L-aspartate + ATP = (2S)-2-[5-amino-1-(5-phospho-beta-D-ribosyl)imidazole-4-carboxamido]succinate + ADP + phosphate + 2 H(+) [RHEA:22628]
Step 2 of 2: adenylosuccinate lyase (EC 4.3.2.2). Genes: purB (NRB20_25060, A0A7K0D131)
  N(6)-(1,2-dicarboxyethyl)-AMP = fumarate + AMP [RHEA:16853]
  (2S)-2-[5-amino-1-(5-phospho-beta-D-ribosyl)imidazole-4-carboxamido]succinate = 5-amino-1-(5-phospho-beta-D-ribosyl)imidazole-4-carboxamide + fumarate [RHEA:23920]

Sub-pathway: formate from 10-formyl-5,6,7,8-tetrahydrofolate
Step 1 of 1: formyltetrahydrofolate deformylase (EC 3.5.1.10). Genes: purU (NRB20_12540, A0A7K0CXF4)
  (6R)-10-formyltetrahydrofolate + H2O = (6S)-5,6,7,8-tetrahydrofolate + formate + H(+) [RHEA:19833]

Pathway: IMP biosynthesis via de novo pathway (purine metabolism) in Nocardia macrotermitis.
